# Biotin metabolism - Leucobacter insecticola
KEGG pathway lins00780
Organism: Leucobacter insecticola (Prokaryotes > Bacteria > Actinomycetota > Leucobacter)
Projected from a reference pathway through KEGG orthologs, so not all of it need apply to this organism.
Class: Metabolism > Metabolism of cofactors and vitamins

Biotin (vitamin H or vitamin B7) is the essential cofactor of biotin-dependent carboxylases, such as pyruvate carboxylase and acetyl-CoA carboxylase. Mammals cannot synthesize biotin, while in bacteria, fungi, and plants it is synthesized from pimelate thioester through different pathways. In E. coli and many organisms, pimelate thioester is derived from malonyl-ACP. The pathway starts with the methylation to malonyl-ACP methyl ester, followed by the fatty acid chain elongation cycle to form pimeloyl-ACP methyl ester, which is then demethylated to form pimeloyl-ACP. Pimeloyl-ACP is converted to biotin through the final four steps in the biotin bicyclic ring assembly, which are conserved among biotin-producing organisms. In B. subtilis, biotin is derived from pimeloyl-ACP formed by oxidative cleavage of long-chain acyl-ACPs. Some bacteria synthesize biotin from pimeloyl-CoA derived from pimelate. Biotin is covalently attached to biotin-dependent carboxylase by biotin protein ligase, also known as holocarboxylase synthase in mammals, to form an active holocarboxylase. After degradation of the biotinylated carboxylase into biocytin, it is further degraded by biotinidase to release free biotin, which is recycled in holocarboxylase synthesis. Biotin is catabolized by beta-oxidation of the valeric acid side chain or oxidation of sulfur in the heterocyclic ring.

Reactions
* 3-Ketoglutaryl-[acp] methyl ester => 3-Hydroxyglutaryl-[acp] methyl ester. 3-Ketoglutaryl-[acp] methyl ester + NADPH + H+ <=> 3-Hydroxyglutaryl-[acp] methyl ester + NADP+ (R10116, EC 1.1.1.100). Catalysed by 3-oxoacyl-[acyl-carrier protein] reductase: G7067_01060, G7067_08640, G7067_08810.
* 3-Ketopimeloyl-[acp] methyl ester => 3-Hydroxypimeloyl-[acp] methyl ester. 3-Ketopimeloyl-[acp] methyl ester + NADPH + H+ <=> 3-Hydroxypimeloyl-[acp] methyl ester + NADP+ (R10120, EC 1.1.1.100). Catalysed by 3-oxoacyl-[acyl-carrier protein] reductase: G7067_01060, G7067_08640, G7067_08810.
* Biotin => Biotinyl-5'-AMP. ATP + Biotin <=> Diphosphate + Biotinyl-5'-AMP (R01074, EC 6.3.4.15). Catalysed by BirA family transcriptional regulator, biotin operon repressor / biotin---[acetyl-CoA-carboxylase] ligase: G7067_04290.
* Biotinyl-5'-AMP => Holo-[carboxylase]. Biotinyl-5'-AMP + Apo-[carboxylase] <=> AMP + Holo-[carboxylase] (R05145, EC 6.3.4.15). Catalysed by BirA family transcriptional regulator, biotin operon repressor / biotin---[acetyl-CoA-carboxylase] ligase: G7067_04290.

Compounds on the reference map, across all species
L-Lysine; Urea; Biotin; 7,8-Diaminononanoate; Pimeloyl-CoA; 8-Amino-7-oxononanoate; Malonyl-[acyl-carrier protein]; Biotinyl-CoA; Dethiobiotin; Pimelate; Biocytin; Biotinyl-5'-AMP; Holo-[carboxylase]; Malonyl-[acp] methyl ester; Pimeloyl-[acyl-carrier protein]; Pimeloyl-[acyl-carrier protein] methyl ester; 3-Ketoglutaryl-[acp] methyl ester; 3-Hydroxyglutaryl-[acp] methyl ester; Enoylglutaryl-[acp] methyl ester; Glutaryl-[acp] methyl ester; 3-Ketopimeloyl-[acp] methyl ester; 3-Hydroxypimeloyl-[acp] methyl ester; Enoylpimeloyl-[acp] methyl ester; Bisnorbiotin; Tetranorbiotin; Biotin sulfoxide; Biotin sulfone; Long-chain acyl-[acyl-carrier protein]; 8-Amino-7-(carboxyamino)nonanoate

Related pathways
* Fatty acid biosynthesis; Lysine degradation
